Organism: Acidianus infernus. Proteins placed by automatic annotation (unreviewed entries).

Member: geranylgeranylglycerol-phosphate geranylgeranyltransferase (EC 2.5.1.42). Genes: D1867_02410 (A0A6A9QA86)
  sn-3-O-(geranylgeranyl)glycerol 1-phosphate + (2E,6E,10E)-geranylgeranyl diphosphate = 2,3-bis-O-(geranylgeranyl)-sn-glycerol 1-phosphate + diphosphate [RHEA:18109]
Member: sn-glycerol-1-phosphate dehydrogenase (EC 1.1.1.261). Genes: egsA (D1867_05145, A0A6A9QHC4)
  sn-glycerol 1-phosphate + NADP(+) = dihydroxyacetone phosphate + NADPH + H(+) [RHEA:21416]
  sn-glycerol 1-phosphate + NAD(+) = dihydroxyacetone phosphate + NADH + H(+) [RHEA:21412]
Member: phosphoglycerol geranylgeranyltransferase (EC 2.5.1.41). Genes: D1867_04350 (A0A6A9QFE0)
  sn-glycerol 1-phosphate + (2E,6E,10E)-geranylgeranyl diphosphate = sn-3-O-(geranylgeranyl)glycerol 1-phosphate + diphosphate [RHEA:23404]
Member: CDP-2,3-bis-(O-geranylgeranyl)-sn-glycerol synthase (EC 2.7.7.67). Genes: carS (D1867_05725, A0A6A9QHN7)
  2,3-bis-O-(geranylgeranyl)-sn-glycerol 1-phosphate + CTP + H(+) = CDP-2,3-bis-O-(geranylgeranyl)-sn-glycerol + diphosphate [RHEA:25690]

Pathway: glycerophospholipid metabolism (membrane lipid metabolism) in Acidianus infernus.
